Organism: Lupinus angustifolius. Proteins placed by automatic annotation (unreviewed entries).

Sub-pathway: agmatine from L-arginine
Step 1 of 1: arginine decarboxylase (EC 4.1.1.19). Genes: TanjilG_17329 (A0A4P1R1T9), TanjilG_23449 (A0A4P1RA78)
  L-arginine + H(+) = agmatine + CO2 [RHEA:17641]

Pathway: agmatine biosynthesis (amine and polyamine biosynthesis) in Lupinus angustifolius.
